Carbohydrate metabolism > starch metabolism > granule initiation > initiation factor (MFP1)
Tarenaya hassleriana, MapMan bin assignment (PLAZA 5.0)

Identifier: 3.2.1.4
Parent bin: Carbohydrate metabolism > starch metabolism > granule initiation

Genes assigned to this bin (1):
- THA.LOC104817998
